Nitrate reduction (assimilation) in Streptomyces formicae

Class: Nitrogen metabolism. Proteins placed by automatic annotation (unreviewed entries).

Member: assimilatory sulfite reductase (ferredoxin) (EC 1.8.7.1). Genes: KY5_2545 (A0A291Q7V3), KY5_3397c (A0A291QAB8)
  hydrogen sulfide + 6 oxidized [2Fe-2S]-[ferredoxin] + 3 H2O = sulfite + 6 reduced [2Fe-2S]-[ferredoxin] + 7 H(+) [RHEA:23132]
